A KEGG organism pathway
Organism: Yersinia aldovae (Prokaryotes > Bacteria > Enterobacteria > Yersinia)
The steps and any description are KEGG's general ones. This genome's genes are matched to them by orthology.

[Reactions]
  O-1-Alk-1-enyl-2-acyl-sn-glycero-3-phosphoethanolamine => 1-(1-Alkenyl)-sn-glycero-3-phosphoethanolamine. O-1-Alk-1-enyl-2-acyl-sn-glycero-3-phosphoethanolamine + H2O <=> 1-(1-Alkenyl)-sn-glycero-3-phosphoethanolamine + Carboxylate (R07379, EC 3.1.1.4). Catalysed by phospholipase A1/A2: pldA (AT01_2266).
  1-Radyl-2-acyl-sn-glycero-3-phosphocholine => 1-Organyl-2-lyso-sn-glycero-3-phosphocholine. 1-Radyl-2-acyl-sn-glycero-3-phosphocholine + H2O <=> 1-Organyl-2-lyso-sn-glycero-3-phosphocholine + Carboxylate (R07387, EC 3.1.1.4). Catalysed by phospholipase A1/A2: pldA.

[Compounds on the reference map, across all species]
sn-Glycero-3-phosphocholine; Plasmenylcholine; sn-Glycero-3-phosphoethanolamine; 2-Acetyl-1-alkyl-sn-glycero-3-phosphate; 1-Alkyl-sn-glycerol; 1-Alkyl-2-acylglycerol; Acylglycerone phosphate; 1-Alkenyl-2-acylglycerol; O-Alkylglycerone phosphate; 1-Alkyl-2-acetyl-sn-glycerol; 1-Alkyl-sn-glycero-3-phosphate; 1-Organyl-2-lyso-sn-glycero-3-phosphocholine; 1-O-Alkyl-2-acetyl-3-acyl-sn-glycerol; 1-Alkyl-2-acylglycerophosphoethanolamine; 1-(1-Alkenyl)-sn-glycero-3-phosphocholine; 2-Acetyl-1-alkyl-sn-glycero-3-phosphocholine; 1-(1-Alkenyl)-sn-glycero-3-phosphoethanolamine; O-1-Alk-1-enyl-2-acyl-sn-glycero-3-phosphoethanolamine; 1-Radyl-2-acyl-sn-glycero-3-phosphocholine; 2-Acyl-1-alkyl-sn-glycero-3-phosphate; 1-(1-Alkenyl)-sn-glycerol; 1-(1-Alkenyl)-sn-glycero-3-phosphate; 2-Acyl-1-(1-alkenyl)-sn-glycero-3-phosphate; Seminolipid; Galactosyl-1-alkyl-2-acylglycerol

Name of this pathway: Ether lipid metabolism - Yersinia aldovae
KEGG pathway yal00565
Class: Metabolism > Lipid metabolism

[Related pathways]
  Glycerophospholipid metabolism
